Organism: Mus musculus
Source: Rat Genome Database Pathway Ontology annotations
Evidence codes: IEA electronic annotation; ISO sequence orthology; ISS sequence or structural similarity

Genes annotated directly (7):
- A2m (alpha-2-macroglobulin): ISS PMID:9697696
- Uba1y (ubiquitin-activating enzyme, Chr Y): ISO PMID:11020223
- Ube2d2b (ubiquitin-conjugating enzyme E2D 2B): ISO PMID:11020223
- Ube2d3 (ubiquitin-conjugating enzyme E2D 3): ISO PMID:11020223
- Ube2g1 (ubiquitin-conjugating enzyme E2G 1): ISO PMID:11020223
- Ube2i (ubiquitin-conjugating enzyme E2I): ISO PMID:11020223
- Ube2n (ubiquitin-conjugating enzyme E2N): ISO PMID:11020223

Genes annotated directly: IEA from KEGG (180):
Apaf1, Ndufa13, Ndufb11, Ndufa2, Cox6c2, Lrp1, Bace1, Gm6969, Ndufa6, Sdhb, Adam10, Atp5mc3, Uqcrq, Calm2, Fas, Cycs, Plcb2, Atp5po, Atf6, Ryr3, Cox5b, Bid, Grin2a, Uqcrc1, Cyc1,
Ndufb3, Tnf, Itpr3, Atp5f1e, Gapdh, Hsd17b10, Ndufb4, Uqcrc2, Atp2a1, Cdk5, Mapk3, Cox6b2, Atp5f1a, Ndufv1, Cdk5r1, Ndufa5, Plcb3, Plcb4, Ndufab1, mt-Co2, Ndufa11, Ndufc2, Ndufs6, Uqcrfs1, Grin2c,
Ndufs8, Cox6a2, Atp2a2, Ndufa7, Cox7a1, Coxfa4, Cox5a, Chp2, Aph1b, Ern1, mt-Atp8, Ndufb6, mt-Atp6, Calml3, Casp9, Calm4, Mapt, Aph1c, Uqcrh, Il1b, Gm12251, Psen1, Cacna1s, Grin2d, Atp5mc1,
Bace2, Ndufs3, Nos1, Cox6b1, Ndufa10, mt-Co3, Sdhc, Mme, Sdhd, Gm6293, Grin2b, Cox6c, Gsk3b, Ndufa11b, Adam17, Casp12, Cox4i1, Itpr2, Ndufb8, Ndufs5, Capn1, Apbb1, Ppp3cb, Ndufb2, Cox8b,
Cox7c, Ppp3r2, Ndufs2, Ndufa12, Eif2ak3, Ndufb7, Ndufa9, Cacna1c, Aph1a, Ndufv2, Atp5pf, Atp5f1c, Ndufa3, App, Cacna1d, Ide, Coxfa4l2, Tnfrsf1a, Atp5f1d, Ndufs4, Ndufc1, Mapk1, Ndufa8, Ndufa1, Ndufs1,
Sdha, Calm3, Casp8, Ndufb5, mt-Cytb, Ndufb10, Ndufs6b, Capn2, Itpr1, Fadd, Cacna1f, Gm10053, Ndufs7, Casp3, Calm1, Bad, Calm5, Atp5pd, Psenen, Cox8a, Gnaq, Grin1, Snca, Ppp3ca, Nae1,
Casp7, Gm4459, Atp5pb, Cox6a1, Plcb1, mt-Co1, Atp5mc2, Ndufb9, Cox7a2l, Chp1, Cox8c, Atp2a3, Ccdc17, Uqcrb, Ncstn, Uqcr11, Ndufv3, Atp5f1b, Uqcr10, Apoe, Ndufb4c, Psen2, Cox4i2, Ndufb4b, Lpl,
Cyct, Cox7a2, Ppp3cc, Ppp3r1, Cox7b2

Pathway: Alzheimer's disease pathway
A mostly sporadic, late-onset condition affecting the central nervous system, that is the most prevalent neurodegenerative disease and the most common form of dementia. It is characterized by the presence of amyloid plaques and fibril tangles. Possible pathways affected range from protein mis-folding and aggregation, to oxidative stress and impaired metal homeostasis.
Identifier: PW:0000015
Synonyms: Alzheimer disease pathway
Parent terms: is a neurodegenerative pathway
